Organism: Secale cereale
Source: MapMan bin assignment (PLAZA 5.0)

Genes assigned to this bin (4):
GWHGASIY005313 GWHGASIY005293 GWHGASIY015423 GWHGASIY015422

MapMan bin: Coenzyme metabolism > iron-sulfur cluster assembly machinery > mitochondrial ISC system > assembly phase > scaffold protein (ISU)
Identifier: 7.11.2.1.2
Parent bin: Coenzyme metabolism > iron-sulfur cluster assembly machinery > mitochondrial ISC system > assembly phase
